adenylosuccinate lyase deficiency pathway
Canis lupus familiaris, Rat Genome Database Pathway Ontology annotations

An autosomal recessive condition resulting from alteration in the de novo purine biosynthetic pathway.

Identifier: PW:0002276
Parent terms: is a inborn error of purine-pyrimidine metabolism pathway
Evidence codes: ISO sequence orthology

Genes annotated directly: ISO from SMPDB (36):
NUDT5 GMPR DGUOK GDA NT5C2 LOC100687127 IMPDH1 PDE4D ITPA ATAD1 RRM1 ENTPD8 RRM2 GUCY1A2 ADSL PFAS PNP GUCY1B1 ADA ADCY10 ATIC AK1 ENTPD5 LOC487740 AMPD1
GMPS APRT HPRT1 ADSS2 PAICS PDE10A NUDT2 GUK1 PPAT NME6 XDH
